# Cutin, suberine and wax biosynthesis - Mycolicibacillus koreensis
KEGG pathway mkr00073
Organism: Mycolicibacillus koreensis (Prokaryotes > Bacteria > Actinomycetota > Mycolicibacillus)
Projected from a reference pathway through KEGG orthologs, so not all of it need apply to this organism.
Class: Metabolism > Lipid metabolism

[Reactions]
Long-chain acyl-CoA + Primary alcohol => Wax ester. Long-chain acyl-CoA + Long-chain alcohol <=> CoA + Wax ester (R13459, EC 2.3.1.75). Catalysed by wax synthase / diacylglycerol O-acyltransferase: MKOR_02880, MKOR_04260, MKOR_04920, MKOR_19930, MKOR_20050, MKOR_28760, MKOR_31880, MKOR_33730.
Long-chain acyl-CoA => Long-chain alcohol. Long-chain acyl-CoA + 2 NADPH + 2 H+ <=> Long-chain alcohol + 2 NADP+ + CoA (R10104, EC 1.2.1.84). Catalysed by alcohol-forming fatty acyl-CoA reductase: MKOR_21480.
